One subsystem of EMBL GEMs Salisediminibacterium haloalkalitolerans 10nlg, a genome-scale metabolic model of Salisediminibacterium haloalkalitolerans 10nlg: 6 reactions and 6 genes.
The model file names no subsystems; reactions are grouped by the subsystem or pathway that their identifiers have in BiGG, VMH, KEGG or MetaCyc, so a group may be only a fragment of its pathway.

reaction | equation | compartment | EC | gene rule | PMID
6-phospho-beta-galactosidase | H2O + Lactose-6-phosphate → D-Glucose + D-Galactose 6-phosphate | cytosol | - | WP_093072975.1 | -
Galactose-6-phosphate isomerase | D-Galactose 6-phosphate ⇌ D-Tagatose 6-phosphate | cytosol | - | WP_093072971.1 and WP_093072972.1 | -
Galactose 1 phosphate uridylyltransferase | Alpha-D-Galactose 1-phosphate + H+ + UTP ⇌ Diphosphate + UDPgalactose | cytosol | 2.7.7.64 | WP_093071936.1 | -
Raffinose galactohydrolase | H2O + Raffinose → D-Galactose + Sucrose | cytosol | 3.2.1.22 | WP_093071940.1 | -
Beta-glucuronidase (tryptophanyl) | H2O + Tryptophanyl-beta-D-glucuronide → D-Glucuronate + H+ + L-Tryptophan | cytosol | - | WP_093072995.1 | -
Glucuronosyltransferase (tryptophanyl) | L-Tryptophan + UDP-D-glucuronate ⇌ UDP + Tryptophanyl-beta-D-glucuronide | cytosol | - | - | -

Subsystem: Galactose metabolism